MapMan bin: DNA damage response > homologous recombination repair (HR) > Smc5-Smc6 complex > NSE1-NSE3-NSE4 subcomplex > component NSE3
Species: Oropetium thomaeum
Database: MapMan bin assignment (PLAZA 5.0)
Identifier: 14.3.6.2.3
Parent bin: DNA damage response > homologous recombination repair (HR) > Smc5-Smc6 complex > NSE1-NSE3-NSE4 subcomplex

Genes assigned to this bin (3):
- Ot_Chr7_g26957
- Ot_Chr7_gn37824
- Ot_Chr7_gn37821
